7,8-dihydroneopterin triphosphate biosynthesis in Heyndrickxia sporothermodurans

Class: Cofactor biosynthesis. Proteins placed by automatic annotation (unreviewed entries).

Sub-pathway: 7,8-dihydroneopterin triphosphate from GTP
Step 1 of 1: GTP cyclohydrolase I (EC 3.5.4.16). Genes: B4102_3932 (A0A150KKT4), folE (B4102_2538, A0A150LC23)
  GTP + H2O = 7,8-dihydroneopterin 3'-triphosphate + formate + H(+) [RHEA:17473]
